L-asparagine biosynthesis in Orbus hercynius

Class: Amino-acid biosynthesis. Proteins placed by automatic annotation (unreviewed entries).

Sub-pathway: L-asparagine from L-aspartate (ammonia route)
Step 1 of 1: aspartate--ammonia ligase (EC 6.3.1.1). Genes: asnA (DES39_0322, A0A495RJZ6)
  L-aspartate + NH4(+) + ATP = L-asparagine + AMP + diphosphate + H(+) [RHEA:11372]
